L-tyrosine biosynthesis in Leucobacter komagatae

Class: Amino-acid biosynthesis. Proteins placed by automatic annotation (unreviewed entries).

Sub-pathway: (4-hydroxyphenyl)pyruvate from prephenate (NAD(+) route)
Step 1 of 1: prephenate dehydrogenase (EC 1.3.1.12). Genes: SD72_06825 (A0A0D0HZ81), FB468_2758 (A0A542Y9E4)
  prephenate + NAD(+) = 3-(4-hydroxyphenyl)pyruvate + CO2 + NADH [RHEA:13869]
